AGORA2 Clostridium cellobioparum DSM 1351: Glycine, serine, alanine, and threonine metabolism
Organism: Clostridium cellobioparum DSM 1351
18 reactions and 33 genes.

1. aspartate kinase, irreversible
   L-aspartate + ATP => 4-Phospho-L-aspartate + ADP  (cytosol)
   Genes: (g.240320.CDS.1729 or g.240320.CDS.1173) or g.240320.CDS.3178

2. aspartate-semialdehyde dehydrogenase, EC 1.2.1.11
   L-Aspartate 4-semialdehyde + Nicotinamide adenine dinucleotide phosphate + hydrogenphosphate <=> 4-Phospho-L-aspartate + proton + Nicotinamide adenine dinucleotide phosphate - reduced  (cytosol)
   Genes: g.240320.CDS.3909 or g.240320.CDS.3909

3. choline dehydrogenase, EC 1.1.1.-, 1.1.1.1
   Choline + Nicotinamide adenine dinucleotide => betaine aldehyde + proton + Nicotinamide adenine dinucleotide - reduced  (cytosol)
   Genes: g.240320.CDS.3193 or g.240320.CDS.1661 or g.240320.CDS.3066

4. homoserine dehydrogenase (NADH), EC 1.1.1.3
   L-homoserine + Nicotinamide adenine dinucleotide <=> L-Aspartate 4-semialdehyde + proton + Nicotinamide adenine dinucleotide - reduced  (cytosol)
   Genes: g.240320.CDS.5098 or g.240320.CDS.5098

5. homoserine dehydrogenase (NADPH), EC 1.1.1.3
   L-homoserine + Nicotinamide adenine dinucleotide phosphate <=> L-Aspartate 4-semialdehyde + proton + Nicotinamide adenine dinucleotide phosphate - reduced  (cytosol)
   Genes: g.240320.CDS.5098 or g.240320.CDS.5098

6. 3-Phospho-D-glycerateNAD+ 2-oxidoreductase, EC 1.1.1.95
   3-Phospho-D-glycerate + Nicotinamide adenine dinucleotide <=> 3-phosphonatooxypyruvate(3-) + proton + Nicotinamide adenine dinucleotide - reduced  (cytosol)
   Genes: g.240320.CDS.3928 or g.240320.CDS.3276 or g.240320.CDS.4266 or g.240320.CDS.373 or g.240320.CDS.3789 or g.240320.CDS.2401 or g.240320.CDS.3219 or g.240320.CDS.2977

7. Phosphoserine Transaminase, EC 2.6.1.52
   3-phosphonatooxypyruvate(3-) + L-glutamate => 2-Oxoglutarate + O-Phospho-L-serine  (cytosol)
   Genes: g.240320.CDS.3919

8. Phosphoserine Phosphatase (L-Serine), EC 3.1.3.3
   Water + O-Phospho-L-serine => hydrogenphosphate + L-serine  (cytosol)
   Genes: g.240320.CDS.1798

9. L-Serine hydro-lyase (adding homocysteine)
   Hydrogen sulfide + L-serine => L-cysteine + Water  (cytosol)
   Genes: g.240320.CDS.1133

10. Glycine Hydroxymethyltransferase, Reversible, EC 2.1.2.1
   L-serine + 5,6,7,8-Tetrahydrofolate <=> Glycine + Water + 5,10-Methylenetetrahydrofolate  (cytosol)
   Genes: g.240320.CDS.4899 or g.240320.CDS.2317

11. glycine-cleavage complex, EC 1.4.4.2
   Glycine + proton + Lipoylprotein => S-Aminomethyldihydrolipoylprotein + Carbon dioxide  (cytosol)
   Genes: g.240320.CDS.4259 or g.240320.CDS.4131

12. glycine cleavage complex, EC 2.1.2.10
   S-Aminomethyldihydrolipoylprotein + 5,6,7,8-Tetrahydrofolate => Dihydrolipolprotein + 5,10-Methylenetetrahydrofolate + Ammonium  (cytosol)
   Genes: (g.240320.CDS.5133 and g.240320.CDS.4010) or g.240320.CDS.690

13. glycine-cleavage complex, EC 1.8.1.4
   Dihydrolipolprotein + Nicotinamide adenine dinucleotide => proton + Lipoylprotein + Nicotinamide adenine dinucleotide - reduced  (cytosol)
   Genes: g.240320.CDS.4391 or (unknown gene and g.240320.CDS.4010) or (g.240320.CDS.4259 and g.240320.CDS.4010 and g.240320.CDS.4131)

14. glycine C-acetyltransferase irreversible
   Acetyl-CoA + Glycine => L-2-amino-3-oxobutanoic acid + Coenzyme A  (cytosol)
   Genes: g.240320.CDS.5107

15. sarcosine oxidase, EC 1.5.3.1
   Water + O2 + Sarcosine => formaldehyde + Glycine + Hydrogen peroxide  (cytosol)
   Genes: g.240320.CDS.1777 and unknown gene

16. Threonine Synthase, EC 4.2.3.1
   Water + O-phosphonato-L-homoserine(2-) => hydrogenphosphate + L-threonine  (cytosol)
   Genes: g.240320.CDS.5054

17. Threonine aldolase
   L-threonine => Acetaldehyde + Glycine  (cytosol)
   Genes: g.240320.CDS.1580

18. L-threonine dehydrogenase, EC 1.1.1.103
   Nicotinamide adenine dinucleotide + L-threonine => L-2-amino-3-oxobutanoic acid + proton + Nicotinamide adenine dinucleotide - reduced  (cytosol)
   Genes: (g.240320.CDS.5312 or g.240320.CDS.4405) or (g.240320.CDS.5312 or g.240320.CDS.4405)